Nitrogen metabolism in Deinococcus indicus DR1
Subsystem of EMBL GEMs Deinococcus indicus DR1, a genome-scale metabolic model of Deinococcus indicus DR1. It holds 9 reactions and 4 genes.
The model file names no subsystems; reactions are grouped by the subsystem or pathway that their identifiers have in BiGG, VMH, KEGG or MetaCyc, so a group may be only a fragment of its pathway.

reaction | equation | compartment | EC | gene rule | PMID
AGMDA: Agmatine deaminase | Agmatine + H2O => H+ + Ammonium + N-Carbamoylputrescine | cytosol | 3.5.3.12 | WP_088250154.1 | -
CBPAH: N-carbamoylputrescine amidohydrolase | 2 H+ + 2 H2O + N-Carbamoylputrescine => Bicarbonate + Ammonium + Putrescine | cytosol | - | - | -
ALLTN: Allantoinase | Allantoin + H2O => Allantoate + H+ | cytosol | 3.5.2.5 | WP_088248508.1 | -
GLYCL_2: GLYCL 2 | CO2 + 5,10-Methylenetetrahydrofolate + NADH + Ammonium => Glycine + NAD+ + 5,6,7,8-Tetrahydrofolate | cytosol | 2.1.2.10 | WP_088248280.1 | -
H2CO3D: Carboxylic acid dissociation | CO2 + H2O <=> Carbonic acid | cytosol | - | WP_088250100.1 | -
NO3R1bpp: Nitrate reductase (Ubiquinol-8) | Ubiquinol-8 [cytosol] + Nitrate [periplasm] => Ubiquinone-8 [cytosol] + H2O [periplasm] + Nitrite [periplasm] | several | - | - | -
NTRIR3pp: Nitrite Reductase (Ubiquinole-8, periplasm) | 3 Ubiquinol-8 [cytosol] + 2 H+ [periplasm] + Nitrite [periplasm] => 3 Ubiquinone-8 [cytosol] + 2 H2O [periplasm] + Ammonium [periplasm] | several | - | - | -
NTRIR4pp: Nitrite Reductase (Menaquinole-8, periplasm) | 3 Menaquinol 8 [cytosol] + 2 H+ [periplasm] + Nitrite [periplasm] => 3 Menaquinone 8 [cytosol] + 2 H2O [periplasm] + Ammonium [periplasm] | several | - | - | -
UGLYCH: Ureidoglycolate hydrolase | 2 H+ + H2O + (-)-Ureidoglycolate => CO2 + Glyoxylate + 2 Ammonium | cytosol | 3.5.3.19 | - | -

Genes: WP_088250154.1, WP_088248508.1, WP_088248280.1, WP_088250100.1